Organism: Aquilegia oxysepala
Source: MapMan bin assignment (PLAZA 5.0)

Genes assigned to this bin (1):
- Aqoxy3G00048

MapMan bin: Photosynthesis > photophosphorylation > chlororespiration > NADH dehydrogenase-like (NDH) complex > assembly and maintenance > assembly factor (CRR3)
Identifier: 1.1.8.1.6.4
Parent bin: Photosynthesis > photophosphorylation > chlororespiration > NADH dehydrogenase-like (NDH) complex > assembly and maintenance
